Regulon: Medtr8g015840 targets (part 3 of 3)
Species: Medicago truncatula
Database: PlantRegMap
Method: promoter scan with the factor's binding motif, no further support

Genes with the motif in their promoter, continued:
Medtr5g079780, Medtr5g079870, Medtr5g080010, Medtr5g080330, Medtr5g080680, Medtr5g080710, Medtr5g080770, Medtr5g081040, Medtr5g081160, Medtr5g081640, Medtr5g081705, Medtr5g081870, Medtr5g082250, Medtr5g082360, Medtr5g082460, Medtr5g082590, Medtr5g082780, Medtr5g083120, Medtr5g083150, Medtr5g083255, Medtr5g083580, Medtr5g083650, Medtr5g083670, Medtr5g083680, Medtr5g083740,
Medtr5g083760, Medtr5g083790, Medtr5g083820, Medtr5g083980, Medtr5g084150, Medtr5g084265, Medtr5g084380, Medtr5g084460, Medtr5g084650, Medtr5g084755, Medtr5g084840, Medtr5g084900, Medtr5g084910, Medtr5g085010, Medtr5g085100, Medtr5g085190, Medtr5g085280, Medtr5g085350, Medtr5g085390, Medtr5g085420, Medtr5g085690, Medtr5g085990, Medtr5g086350, Medtr5g086390, Medtr5g086600,
Medtr5g086670, Medtr5g086690, Medtr5g086770, Medtr5g086810, Medtr5g086940, Medtr5g086945, Medtr5g087070, Medtr5g087080, Medtr5g087320, Medtr5g087340, Medtr5g087390, Medtr5g087570, Medtr5g087690, Medtr5g087870, Medtr5g087930, Medtr5g088140, Medtr5g088210, Medtr5g088337, Medtr5g088435, Medtr5g088640, Medtr5g088665, Medtr5g088725, Medtr5g088780, Medtr5g088900, Medtr5g088980,
Medtr5g089030, Medtr5g089330, Medtr5g089370, Medtr5g089560, Medtr5g089750, Medtr5g089890, Medtr5g089900, Medtr5g090010, Medtr5g090130, Medtr5g090315, Medtr5g090420, Medtr5g090430, Medtr5g090460, Medtr5g090540, Medtr5g090740, Medtr5g090850, Medtr5g090900, Medtr5g091020, Medtr5g091090, Medtr5g091100, Medtr5g091180, Medtr5g091210, Medtr5g091220, Medtr5g091410, Medtr5g091660,
Medtr5g091720, Medtr5g091810, Medtr5g091900, Medtr5g091920, Medtr5g092060, Medtr5g092070, Medtr5g092280, Medtr5g092300, Medtr5g092420, Medtr5g092520, Medtr5g092580, Medtr5g092590, Medtr5g092610, Medtr5g092620, Medtr5g092680, Medtr5g092850, Medtr5g092920, Medtr5g092930, Medtr5g092970, Medtr5g093220, Medtr5g093270, Medtr5g093570, Medtr5g093720, Medtr5g093970, Medtr5g094120,
Medtr5g094260, Medtr5g094610, Medtr5g094950, Medtr5g095040, Medtr5g095100, Medtr5g095120, Medtr5g095130, Medtr5g095240, Medtr5g095270, Medtr5g095370, Medtr5g095650, Medtr5g095710, Medtr5g095810, Medtr5g096000, Medtr5g096030, Medtr5g096150, Medtr5g096250, Medtr5g096360, Medtr5g096430, Medtr5g096460, Medtr5g096520, Medtr5g096560, Medtr5g096570, Medtr5g096610, Medtr5g096710,
Medtr5g096750, Medtr5g097200, Medtr5g097260, Medtr5g097360, Medtr5g097480, Medtr5g097620, Medtr5g097640, Medtr5g097650, Medtr5g097730, Medtr5g098140, Medtr5g098320, Medtr5g098450, Medtr5g098660, Medtr5g098710, Medtr5g098780, Medtr5g098790, Medtr5g098930, Medtr5g098940, Medtr5g098970, Medtr5g099040, Medtr5g099180, Medtr5g099220, Medtr5g099280, Medtr5g099310, Medtr5g459290,
Medtr5g459350, Medtr5g459450, Medtr5g488180, Medtr6g004220, Medtr6g004320, Medtr6g004420, Medtr6g004550, Medtr6g004880, Medtr6g004980, Medtr6g005270, Medtr6g005300, Medtr6g005430, Medtr6g005640, Medtr6g005960, Medtr6g006060, Medtr6g006250, Medtr6g006300, Medtr6g006355, Medtr6g006375, Medtr6g006760, Medtr6g007630, Medtr6g007780, Medtr6g008005, Medtr6g008015, Medtr6g008210,
Medtr6g008530, Medtr6g008660, Medtr6g008950, Medtr6g008995, Medtr6g009120, Medtr6g009150, Medtr6g009200, Medtr6g009563, Medtr6g009610, Medtr6g010890, Medtr6g010920, Medtr6g011180, Medtr6g011200, Medtr6g011290, Medtr6g011420, Medtr6g011670, Medtr6g011680, Medtr6g012620, Medtr6g012750, Medtr6g012990, Medtr6g013220, Medtr6g013230, Medtr6g013640, Medtr6g013890, Medtr6g013910,
Medtr6g014240, Medtr6g014795, Medtr6g015150, Medtr6g015370, Medtr6g015435, Medtr6g015490, Medtr6g015570, Medtr6g015585, Medtr6g015695, Medtr6g015745, Medtr6g015755, Medtr6g015910, Medtr6g015950, Medtr6g015975, Medtr6g015980, Medtr6g016040, Medtr6g016215, Medtr6g016420, Medtr6g016660, Medtr6g016705, Medtr6g016750, Medtr6g016780, Medtr6g016880, Medtr6g016985, Medtr6g017100,
Medtr6g017200, Medtr6g017210, Medtr6g017300, Medtr6g018370, Medtr6g018520, Medtr6g018540, Medtr6g018560, Medtr6g018570, Medtr6g018660, Medtr6g018720, Medtr6g018860, Medtr6g018890, Medtr6g018990, Medtr6g019000, Medtr6g021670, Medtr6g021840, Medtr6g021860, Medtr6g022020, Medtr6g022160, Medtr6g022180, Medtr6g022270, Medtr6g022390, Medtr6g022570, Medtr6g022720, Medtr6g022820,
Medtr6g023685, Medtr6g023835, Medtr6g023845, Medtr6g024135, Medtr6g024170, Medtr6g024195, Medtr6g025105, Medtr6g025270, Medtr6g025540, Medtr6g025620, Medtr6g025650, Medtr6g025670, Medtr6g025760, Medtr6g026730, Medtr6g026830, Medtr6g026850, Medtr6g026890, Medtr6g027110, Medtr6g027340, Medtr6g027450, Medtr6g027460, Medtr6g027590, Medtr6g027680, Medtr6g027760, Medtr6g027960,
Medtr6g027990, Medtr6g029210, Medtr6g029310, Medtr6g032870, Medtr6g032885, Medtr6g032940, Medtr6g033055, Medtr6g033070, Medtr6g033215, Medtr6g033440, Medtr6g033615, Medtr6g033665, Medtr6g033675, Medtr6g033730, Medtr6g033805, Medtr6g033945, Medtr6g034190, Medtr6g034230, Medtr6g034285, Medtr6g034320, Medtr6g034335, Medtr6g034520, Medtr6g034580, Medtr6g034705, Medtr6g034795,
Medtr6g034960, Medtr6g036580, Medtr6g036640, Medtr6g036660, Medtr6g036790, Medtr6g036870, Medtr6g036890, Medtr6g036920, Medtr6g036980, Medtr6g037010, Medtr6g037050, Medtr6g037060, Medtr6g037180, Medtr6g037560, Medtr6g037920, Medtr6g038090, Medtr6g038200, Medtr6g038230, Medtr6g038520, Medtr6g038530, Medtr6g038550, Medtr6g038920, Medtr6g039110, Medtr6g039280, Medtr6g042190,
Medtr6g042200, Medtr6g042660, Medtr6g043090, Medtr6g043240, Medtr6g043860, Medtr6g043890, Medtr6g044110, Medtr6g044390, Medtr6g044830, Medtr6g045193, Medtr6g045207, Medtr6g045357, Medtr6g045433, Medtr6g045437, Medtr6g045593, Medtr6g046583, Medtr6g046600, Medtr6g047410, Medtr6g047440, Medtr6g047750, Medtr6g047800, Medtr6g047810, Medtr6g047890, Medtr6g047970, Medtr6g048190,
Medtr6g048290, Medtr6g049040, Medtr6g049080, Medtr6g049220, Medtr6g051930, Medtr6g052190, Medtr6g052450, Medtr6g052750, Medtr6g052970, Medtr6g053030, Medtr6g053040, Medtr6g053090, Medtr6g053110, Medtr6g053210, Medtr6g053240, Medtr6g053320, Medtr6g053620, Medtr6g053720, Medtr6g053780, Medtr6g053790, Medtr6g053980, Medtr6g054925, Medtr6g055010, Medtr6g055030, Medtr6g055210,
Medtr6g055270, Medtr6g055845, Medtr6g059420, Medtr6g059480, Medtr6g059510, Medtr6g059640, Medtr6g059680, Medtr6g059860, Medtr6g059930, Medtr6g059990, Medtr6g060260, Medtr6g060320, Medtr6g060470, Medtr6g060570, Medtr6g060600, Medtr6g061260, Medtr6g061630, Medtr6g061690, Medtr6g061800, Medtr6g061840, Medtr6g061930, Medtr6g065220, Medtr6g065400, Medtr6g065420, Medtr6g065540,
Medtr6g065660, Medtr6g066190, Medtr6g068960, Medtr6g069180, Medtr6g069380, Medtr6g069520, Medtr6g069630, Medtr6g070920, Medtr6g071110, Medtr6g071140, Medtr6g071190, Medtr6g071330, Medtr6g071425, Medtr6g071545, Medtr6g071575, Medtr6g071595, Medtr6g071615, Medtr6g071945, Medtr6g072027, Medtr6g072320, Medtr6g072492, Medtr6g072590, Medtr6g072780, Medtr6g073120, Medtr6g074160,
Medtr6g074640, Medtr6g074750, Medtr6g074855, Medtr6g075180, Medtr6g075210, Medtr6g075640, Medtr6g075690, Medtr6g075880, Medtr6g075950, Medtr6g077740, Medtr6g077800, Medtr6g077930, Medtr6g078190, Medtr6g078360, Medtr6g078430, Medtr6g078450, Medtr6g078480, Medtr6g078590, Medtr6g078620, Medtr6g078653, Medtr6g078930, Medtr6g079080, Medtr6g079240, Medtr6g079270, Medtr6g079300,
Medtr6g079310, Medtr6g079470, Medtr6g079990, Medtr6g080110, Medtr6g080120, Medtr6g080310, Medtr6g080320, Medtr6g080600, Medtr6g080710, Medtr6g080910, Medtr6g081060, Medtr6g081300, Medtr6g081310, Medtr6g081410, Medtr6g081810, Medtr6g082040, Medtr6g082180, Medtr6g082310, Medtr6g082370, Medtr6g082470, Medtr6g082820, Medtr6g083310, Medtr6g084040, Medtr6g084240, Medtr6g084440,
Medtr6g084470, Medtr6g084600, Medtr6g085080, Medtr6g086060, Medtr6g086200, Medtr6g086240, Medtr6g086485, Medtr6g086510, Medtr6g086565, Medtr6g086635, Medtr6g086755, Medtr6g087190, Medtr6g087310, Medtr6g087600, Medtr6g087840, Medtr6g087990, Medtr6g088245, Medtr6g088270, Medtr6g088405, Medtr6g088470, Medtr6g088485, Medtr6g088670, Medtr6g088690, Medtr6g088695, Medtr6g088755,
Medtr6g088780, Medtr6g088800, Medtr6g088865, Medtr6g088930, Medtr6g089250, Medtr6g089370, Medtr6g089780, Medtr6g090130, Medtr6g090290, Medtr6g090405, Medtr6g090470, Medtr6g090490, Medtr6g091960, Medtr6g091990, Medtr6g092220, Medtr6g092390, Medtr6g092690, Medtr6g092700, Medtr6g092740, Medtr6g092850, Medtr6g093020, Medtr6g093030, Medtr6g093210, Medtr6g406390, Medtr6g452470,
Medtr6g452900, Medtr6g453040, Medtr6g453350, Medtr6g460620, Medtr6g460640, Medtr6g460700, Medtr6g463260, Medtr6g464100, Medtr6g464180, Medtr6g464720, Medtr6g464870, Medtr6g465280, Medtr6g465300, Medtr6g465420, Medtr6g465430, Medtr6g465510, Medtr6g466000, Medtr6g471170, Medtr6g471310, Medtr6g471360, Medtr6g472150, Medtr6g472260, Medtr6g477730, Medtr6g477740, Medtr6g477880,
Medtr6g478010, Medtr6g478130, Medtr6g478230, Medtr7g005460, Medtr7g005490, Medtr7g005543, Medtr7g005630, Medtr7g005940, Medtr7g006370, Medtr7g006380, Medtr7g006400, Medtr7g007070, Medtr7g007310, Medtr7g007340, Medtr7g007400, Medtr7g007490, Medtr7g007680, Medtr7g007810, Medtr7g007820, Medtr7g007880, Medtr7g007970, Medtr7g008040, Medtr7g009060, Medtr7g009265, Medtr7g009320,
Medtr7g009330, Medtr7g009450, Medtr7g009510, Medtr7g009580, Medtr7g009710, Medtr7g009760, Medtr7g009780, Medtr7g009845, Medtr7g010240, Medtr7g010300, Medtr7g010860, Medtr7g011030, Medtr7g011040, Medtr7g011130, Medtr7g011280, Medtr7g011340, Medtr7g011345, Medtr7g011690, Medtr7g011820, Medtr7g011890, Medtr7g011920, Medtr7g011980, Medtr7g012000, Medtr7g012040, Medtr7g012085,
Medtr7g012300, Medtr7g012310, Medtr7g012550, Medtr7g012800, Medtr7g012840, Medtr7g013160, Medtr7g013200, Medtr7g013380, Medtr7g013590, Medtr7g013900, Medtr7g014310, Medtr7g014540, Medtr7g014910, Medtr7g014950, Medtr7g015050, Medtr7g015150, Medtr7g015240, Medtr7g015740, Medtr7g016040, Medtr7g016440, Medtr7g016580, Medtr7g016640, Medtr7g016650, Medtr7g017100, Medtr7g017130,
Medtr7g017170, Medtr7g017270, Medtr7g017525, Medtr7g017607, Medtr7g018270, Medtr7g018280, Medtr7g018880, Medtr7g018890, Medtr7g019260, Medtr7g020870, Medtr7g021585, Medtr7g021690, Medtr7g021700, Medtr7g021770, Medtr7g022160, Medtr7g022330, Medtr7g022550, Medtr7g022680, Medtr7g022750, Medtr7g022960, Medtr7g023280, Medtr7g023590, Medtr7g023760, Medtr7g023800, Medtr7g023890,
Medtr7g024030, Medtr7g024330, Medtr7g024420, Medtr7g024530, Medtr7g024950, Medtr7g024973, Medtr7g025010, Medtr7g025790, Medtr7g026050, Medtr7g026160, Medtr7g026230, Medtr7g026500, Medtr7g026550, Medtr7g026630, Medtr7g026770, Medtr7g026860, Medtr7g026890, Medtr7g027013, Medtr7g027170, Medtr7g028475, Medtr7g028600, Medtr7g028860, Medtr7g028890, Medtr7g028920, Medtr7g028955,
Medtr7g029020, Medtr7g029075, Medtr7g029085, Medtr7g029095, Medtr7g029165, Medtr7g029335, Medtr7g029350, Medtr7g029365, Medtr7g029455, Medtr7g029505, Medtr7g029515, Medtr7g029655, Medtr7g031470, Medtr7g031700, Medtr7g031800, Medtr7g031960, Medtr7g032100, Medtr7g032360, Medtr7g032640, Medtr7g032820, Medtr7g033080, Medtr7g033165, Medtr7g033300, Medtr7g033315, Medtr7g033320,
Medtr7g033400, Medtr7g033640, Medtr7g033685, Medtr7g033910, Medtr7g033925, Medtr7g033960, Medtr7g033965, Medtr7g034065, Medtr7g034090, Medtr7g034100, Medtr7g034105, Medtr7g034110, Medtr7g034295, Medtr7g034355, Medtr7g034605, Medtr7g034625, Medtr7g034685, Medtr7g035290, Medtr7g037420, Medtr7g037750, Medtr7g038870, Medtr7g038910, Medtr7g039400, Medtr7g039430, Medtr7g039560,
Medtr7g039810, Medtr7g044675, Medtr7g044870, Medtr7g044880, Medtr7g045307, Medtr7g045710, Medtr7g045808, Medtr7g045830, Medtr7g046360, Medtr7g046430, Medtr7g046450, Medtr7g050325, Medtr7g050450, Medtr7g050480, Medtr7g050520, Medtr7g050590, Medtr7g050780, Medtr7g050830, Medtr7g050860, Medtr7g050920, Medtr7g050935, Medtr7g050990, Medtr7g051100, Medtr7g052060, Medtr7g052150,
Medtr7g052230, Medtr7g052250, Medtr7g052280, Medtr7g052620, Medtr7g052670, Medtr7g053160, Medtr7g053260, Medtr7g053380, Medtr7g053390, Medtr7g053500, Medtr7g055620, Medtr7g055650, Medtr7g055830, Medtr7g055850, Medtr7g055943, Medtr7g056090, Medtr7g056147, Medtr7g056200, Medtr7g056280, Medtr7g056367, Medtr7g056373, Medtr7g056390, Medtr7g056393, Medtr7g056443, Medtr7g056503,
Medtr7g056533, Medtr7g056593, Medtr7g056597, Medtr7g056617, Medtr7g056640, Medtr7g056647, Medtr7g056677, Medtr7g056717, Medtr7g056747, Medtr7g056753, Medtr7g056800, Medtr7g058315, Medtr7g058390, Medtr7g058780, Medtr7g059230, Medtr7g059260, Medtr7g059400, Medtr7g059410, Medtr7g059420, Medtr7g059480, Medtr7g059515, Medtr7g060115, Medtr7g060910, Medtr7g061050, Medtr7g061660,
Medtr7g061780, Medtr7g061980, Medtr7g062120, Medtr7g062430, Medtr7g062510, Medtr7g062900, Medtr7g063320, Medtr7g063440, Medtr7g063930, Medtr7g064800, Medtr7g064980, Medtr7g065080, Medtr7g065660, Medtr7g065690, Medtr7g065780, Medtr7g065840, Medtr7g065860, Medtr7g065920, Medtr7g065940, Medtr7g066320, Medtr7g066390, Medtr7g066410, Medtr7g066500, Medtr7g066640, Medtr7g066800,
Medtr7g066810, Medtr7g066830, Medtr7g066840, Medtr7g067330, Medtr7g067365, Medtr7g067380, Medtr7g067990, Medtr7g068110, Medtr7g068250, Medtr7g068260, Medtr7g068290, Medtr7g068530, Medtr7g068540, Medtr7g068770, Medtr7g068780, Medtr7g069450, Medtr7g069480, Medtr7g069500, Medtr7g069830, Medtr7g069890, Medtr7g069950, Medtr7g070070, Medtr7g070150, Medtr7g070360, Medtr7g070450,
Medtr7g070800, Medtr7g070940, Medtr7g071050, Medtr7g071130, Medtr7g071680, Medtr7g071925, Medtr7g071930, Medtr7g072360, Medtr7g072390, Medtr7g072520, Medtr7g072550, Medtr7g072690, Medtr7g073200, Medtr7g073230, Medtr7g073290, Medtr7g073340, Medtr7g073690, Medtr7g073720, Medtr7g074190, Medtr7g074610, Medtr7g074915, Medtr7g074935, Medtr7g075450, Medtr7g075790, Medtr7g076020,
Medtr7g076540, Medtr7g076630, Medtr7g076730, Medtr7g076780, Medtr7g076885, Medtr7g076970, Medtr7g077070, Medtr7g077110, Medtr7g077220, Medtr7g077230, Medtr7g077260, Medtr7g077330, Medtr7g077380, Medtr7g077830, Medtr7g077880, Medtr7g078120, Medtr7g078500, Medtr7g078540, Medtr7g078600, Medtr7g078780, Medtr7g078790, Medtr7g078880, Medtr7g079010, Medtr7g079130, Medtr7g079280,
Medtr7g079290, Medtr7g079430, Medtr7g079490, Medtr7g079540, Medtr7g079550, Medtr7g079780, Medtr7g080020, Medtr7g080110, Medtr7g080165, Medtr7g080170, Medtr7g080290, Medtr7g080435, Medtr7g080820, Medtr7g080880, Medtr7g081270, Medtr7g081500, Medtr7g081705, Medtr7g082110, Medtr7g082160, Medtr7g082533, Medtr7g082537, Medtr7g082690, Medtr7g082740, Medtr7g082780, Medtr7g082820,
Medtr7g082940, Medtr7g082950, Medtr7g082960, Medtr7g082990, Medtr7g083230, Medtr7g083235, Medtr7g083240, Medtr7g083480, Medtr7g083500, Medtr7g083610, Medtr7g083660, Medtr7g083790, Medtr7g083810, Medtr7g083970, Medtr7g084090, Medtr7g084480, Medtr7g084590, Medtr7g085020, Medtr7g085080, Medtr7g085310, Medtr7g085410, Medtr7g085420, Medtr7g085450, Medtr7g085600, Medtr7g085610,
Medtr7g085870, Medtr7g086150, Medtr7g086180, Medtr7g086230, Medtr7g086260, Medtr7g086380, Medtr7g086390, Medtr7g086690, Medtr7g086790, Medtr7g086800, Medtr7g086840, Medtr7g087020, Medtr7g087030, Medtr7g087090, Medtr7g087140, Medtr7g087200, Medtr7g087475, Medtr7g087480, Medtr7g087520, Medtr7g087760, Medtr7g087970, Medtr7g088140, Medtr7g088300, Medtr7g088350, Medtr7g088420,
Medtr7g088440, Medtr7g088470, Medtr7g088760, Medtr7g088825, Medtr7g088890, Medtr7g089010, Medtr7g089305, Medtr7g089320, Medtr7g089440, Medtr7g089470, Medtr7g089550, Medtr7g089610, Medtr7g089970, Medtr7g090035, Medtr7g090220, Medtr7g090230, Medtr7g090330, Medtr7g090370, Medtr7g090450, Medtr7g090520, Medtr7g090600, Medtr7g090610, Medtr7g090780, Medtr7g090860, Medtr7g091260,
Medtr7g091270, Medtr7g091390, Medtr7g091470, Medtr7g091520, Medtr7g091630, Medtr7g091670, Medtr7g091690, Medtr7g092050, Medtr7g092070, Medtr7g092800, Medtr7g092980, Medtr7g093070, Medtr7g093200, Medtr7g093490, Medtr7g093540, Medtr7g093600, Medtr7g093950, Medtr7g094070, Medtr7g094100, Medtr7g094230, Medtr7g094340, Medtr7g094360, Medtr7g094450, Medtr7g094470, Medtr7g094560,
Medtr7g094710, Medtr7g094760, Medtr7g094910, Medtr7g094940, Medtr7g095160, Medtr7g095170, Medtr7g095410, Medtr7g095510, Medtr7g095550, Medtr7g096120, Medtr7g096210, Medtr7g096420, Medtr7g096750, Medtr7g097060, Medtr7g097140, Medtr7g097230, Medtr7g098020, Medtr7g098090, Medtr7g098130, Medtr7g098160, Medtr7g098390, Medtr7g098470, Medtr7g098650, Medtr7g098870, Medtr7g099130,
Medtr7g099180, Medtr7g099290, Medtr7g099350, Medtr7g099410, Medtr7g099560, Medtr7g100250, Medtr7g100380, Medtr7g100450, Medtr7g100460, Medtr7g100570, Medtr7g100590, Medtr7g100880, Medtr7g101050, Medtr7g101120, Medtr7g101130, Medtr7g101170, Medtr7g101180, Medtr7g101200, Medtr7g101220, Medtr7g101260, Medtr7g101290, Medtr7g102180, Medtr7g102380, Medtr7g102465, Medtr7g102700,
Medtr7g102806, Medtr7g102860, Medtr7g103020, Medtr7g103190, Medtr7g103340, Medtr7g103390, Medtr7g103440, Medtr7g103520, Medtr7g104020, Medtr7g104350, Medtr7g104650, Medtr7g104680, Medtr7g104785, Medtr7g104900, Medtr7g105220, Medtr7g105320, Medtr7g105730, Medtr7g106120, Medtr7g106180, Medtr7g106320, Medtr7g106410, Medtr7g106660, Medtr7g106690, Medtr7g106750, Medtr7g106830,
Medtr7g106990, Medtr7g107050, Medtr7g107080, Medtr7g107200, Medtr7g107290, Medtr7g107380, Medtr7g107680, Medtr7g107690, Medtr7g107710, Medtr7g108480, Medtr7g108520, Medtr7g108540, Medtr7g108615, Medtr7g108700, Medtr7g108808, Medtr7g108825, Medtr7g108865, Medtr7g109150, Medtr7g109200, Medtr7g109470, Medtr7g109530, Medtr7g110010, Medtr7g110160, Medtr7g110180, Medtr7g110440,
Medtr7g110790, Medtr7g110820, Medtr7g110840, Medtr7g110900, Medtr7g111080, Medtr7g111160, Medtr7g111170, Medtr7g111210, Medtr7g111290, Medtr7g111600, Medtr7g111760, Medtr7g112070, Medtr7g112110, Medtr7g112410, Medtr7g112500, Medtr7g112600, Medtr7g112620, Medtr7g112650, Medtr7g113050, Medtr7g113100, Medtr7g113170, Medtr7g113250, Medtr7g113280, Medtr7g113490, Medtr7g113800,
Medtr7g113950, Medtr7g114100, Medtr7g114130, Medtr7g114250, Medtr7g114260, Medtr7g114450, Medtr7g114630, Medtr7g114680, Medtr7g114750, Medtr7g115070, Medtr7g115300, Medtr7g115430, Medtr7g115450, Medtr7g115470, Medtr7g115580, Medtr7g115600, Medtr7g116210, Medtr7g116230, Medtr7g116330, Medtr7g116420, Medtr7g116460, Medtr7g116780, Medtr7g116880, Medtr7g116890, Medtr7g116920,
Medtr7g117050, Medtr7g117110, Medtr7g117355, Medtr7g117375, Medtr7g117395, Medtr7g117505, Medtr7g117545, Medtr7g117590, Medtr7g117705, Medtr7g117715, Medtr7g117910, Medtr7g118000, Medtr7g118020, Medtr7g118060, Medtr7g118130, Medtr7g118270, Medtr7g118290, Medtr7g118340, Medtr7g405800, Medtr7g406830, Medtr7g406840, Medtr7g406910, Medtr7g417710, Medtr7g417780, Medtr7g445250,
Medtr7g445270, Medtr7g445280, Medtr7g445570, Medtr7g446220, Medtr7g446540, Medtr7g450860, Medtr7g451210, Medtr7g451340, Medtr7g451440, Medtr8g005040, Medtr8g005120, Medtr8g005155, Medtr8g005285, Medtr8g005320, Medtr8g005325, Medtr8g005420, Medtr8g005485, Medtr8g005720, Medtr8g005880, Medtr8g005980, Medtr8g006370, Medtr8g006410, Medtr8g006600, Medtr8g006800, Medtr8g006870,
Medtr8g006935, Medtr8g007135, Medtr8g007155, Medtr8g007230, Medtr8g007290, Medtr8g007320, Medtr8g007330, Medtr8g007585, Medtr8g007590, Medtr8g008680, Medtr8g008810, Medtr8g008820, Medtr8g009190, Medtr8g009260, Medtr8g009760, Medtr8g010020, Medtr8g010060, Medtr8g010070, Medtr8g010090, Medtr8g010110, Medtr8g010260, Medtr8g010330, Medtr8g010370, Medtr8g010590, Medtr8g010630,
Medtr8g010650, Medtr8g010670, Medtr8g010750, Medtr8g011100, Medtr8g011120, Medtr8g011130, Medtr8g011160, Medtr8g011320, Medtr8g011380, Medtr8g011440, Medtr8g011510, Medtr8g011565, Medtr8g011570, Medtr8g011720, Medtr8g012290, Medtr8g012490, Medtr8g012605, Medtr8g012610, Medtr8g012650, Medtr8g012655, Medtr8g012690, Medtr8g012700, Medtr8g012795, Medtr8g012800, Medtr8g012835,
Medtr8g012970, Medtr8g013030, Medtr8g013095, Medtr8g013650, Medtr8g013670, Medtr8g013700, Medtr8g013810, Medtr8g013830, Medtr8g013870, Medtr8g013910, Medtr8g013980, Medtr8g013990, Medtr8g014010, Medtr8g014180, Medtr8g014220, Medtr8g014290, Medtr8g014460, Medtr8g014560, Medtr8g015040, Medtr8g015100, Medtr8g015330, Medtr8g015480, Medtr8g015510, Medtr8g015560, Medtr8g015840,
Medtr8g015980, Medtr8g016020, Medtr8g016070, Medtr8g016220, Medtr8g016260, Medtr8g016350, Medtr8g016530, Medtr8g016580, Medtr8g016640, Medtr8g017000, Medtr8g017030, Medtr8g017230, Medtr8g017350, Medtr8g018290, Medtr8g018330, Medtr8g018410, Medtr8g018480, Medtr8g018550, Medtr8g018750, Medtr8g018780, Medtr8g018810, Medtr8g019450, Medtr8g019460, Medtr8g019530, Medtr8g020210,
Medtr8g020360, Medtr8g020400, Medtr8g020560, Medtr8g020590, Medtr8g020700, Medtr8g020780, Medtr8g021170, Medtr8g021180, Medtr8g021280, Medtr8g021350, Medtr8g021390, Medtr8g022130, Medtr8g022160, Medtr8g022300, Medtr8g022740, Medtr8g022820, Medtr8g023140, Medtr8g023240, Medtr8g023250, Medtr8g023255, Medtr8g023280, Medtr8g023320, Medtr8g023500, Medtr8g024100, Medtr8g024470,
Medtr8g024540, Medtr8g024770, Medtr8g026680, Medtr8g026770, Medtr8g026960, Medtr8g026990, Medtr8g027000, Medtr8g027100, Medtr8g027285, Medtr8g027305, Medtr8g027380, Medtr8g027515, Medtr8g027530, Medtr8g027810, Medtr8g027825, Medtr8g027830, Medtr8g027840, Medtr8g027855, Medtr8g027860, Medtr8g027870, Medtr8g027885, Medtr8g028060, Medtr8g028140, Medtr8g028190, Medtr8g028225,
Medtr8g028265, Medtr8g028300, Medtr8g028335, Medtr8g028490, Medtr8g028680, Medtr8g028760, Medtr8g028795, Medtr8g028835, Medtr8g028845, Medtr8g030480, Medtr8g030700, Medtr8g030737, Medtr8g031040, Medtr8g031190, Medtr8g031490, Medtr8g031550, Medtr8g031560, Medtr8g031630, Medtr8g031650, Medtr8g031800, Medtr8g031810, Medtr8g031830, Medtr8g031870, Medtr8g031990, Medtr8g032470,
Medtr8g032700, Medtr8g032810, Medtr8g032820, Medtr8g032890, Medtr8g032900, Medtr8g033180, Medtr8g033220, Medtr8g033340, Medtr8g035500, Medtr8g035560, Medtr8g035890, Medtr8g035900, Medtr8g035940, Medtr8g036055, Medtr8g036060, Medtr8g036115, Medtr8g036130, Medtr8g036195, Medtr8g036200, Medtr8g036830, Medtr8g037070, Medtr8g037300, Medtr8g037340, Medtr8g037700, Medtr8g038090,
Medtr8g038150, Medtr8g038390, Medtr8g038460, Medtr8g038490, Medtr8g038520, Medtr8g038620, Medtr8g038740, Medtr8g038880, Medtr8g039100, Medtr8g039350, Medtr8g039410, Medtr8g039500, Medtr8g039560, Medtr8g039620, Medtr8g039980, Medtr8g040070, Medtr8g040140, Medtr8g040150, Medtr8g040160, Medtr8g040390, Medtr8g040480, Medtr8g040600, Medtr8g040620, Medtr8g040690, Medtr8g040720,
Medtr8g040940, Medtr8g041140, Medtr8g041150, Medtr8g041400, Medtr8g041420, Medtr8g041660, Medtr8g042000, Medtr8g042100, Medtr8g042520, Medtr8g042530, Medtr8g042650, Medtr8g042720, Medtr8g042960, Medtr8g043450, Medtr8g044170, Medtr8g044820, Medtr8g044890, Medtr8g044920, Medtr8g045400, Medtr8g045463, Medtr8g045467, Medtr8g045890, Medtr8g046050, Medtr8g047210, Medtr8g047220,
Medtr8g047250, Medtr8g051835, Medtr8g051890, Medtr8g052040, Medtr8g052060, Medtr8g052170, Medtr8g052517, Medtr8g052570, Medtr8g055860, Medtr8g055900, Medtr8g056070, Medtr8g056860, Medtr8g057130, Medtr8g058420, Medtr8g058537, Medtr8g058630, Medtr8g058930, Medtr8g059115, Medtr8g059125, Medtr8g059225, Medtr8g059385, Medtr8g059570, Medtr8g059605, Medtr8g059615, Medtr8g060700,
Medtr8g062110, Medtr8g062145, Medtr8g062455, Medtr8g062500, Medtr8g062530, Medtr8g062585, Medtr8g062660, Medtr8g062670, Medtr8g062700, Medtr8g063300, Medtr8g063310, Medtr8g063430, Medtr8g063440, Medtr8g063620, Medtr8g063880, Medtr8g063900, Medtr8g063950, Medtr8g064060, Medtr8g064240, Medtr8g064490, Medtr8g064650, Medtr8g064660, Medtr8g064690, Medtr8g064720, Medtr8g064760,
Medtr8g064880, Medtr8g064940, Medtr8g064990, Medtr8g065050, Medtr8g065730, Medtr8g066097, Medtr8g066152, Medtr8g066220, Medtr8g066260, Medtr8g066310, Medtr8g066630, Medtr8g066670, Medtr8g066730, Medtr8g066823, Medtr8g066955, Medtr8g067275, Medtr8g067530, Medtr8g068030, Medtr8g068040, Medtr8g068110, Medtr8g068180, Medtr8g068210, Medtr8g068320, Medtr8g068550, Medtr8g068560,
Medtr8g068590, Medtr8g068720, Medtr8g069110, Medtr8g069160, Medtr8g069500, Medtr8g069545, Medtr8g069560, Medtr8g069580, Medtr8g069585, Medtr8g069625, Medtr8g069665, Medtr8g069695, Medtr8g070055, Medtr8g070085, Medtr8g070095, Medtr8g070105, Medtr8g070490, Medtr8g070830, Medtr8g071000, Medtr8g071020, Medtr8g071100, Medtr8g071110, Medtr8g071220, Medtr8g071230, Medtr8g071270,
Medtr8g071810, Medtr8g071980, Medtr8g072000, Medtr8g072010, Medtr8g072310, Medtr8g072560, Medtr8g072670, Medtr8g073225, Medtr8g073250, Medtr8g073540, Medtr8g073580, Medtr8g073770, Medtr8g073850, Medtr8g074270, Medtr8g074360, Medtr8g074530, Medtr8g074630, Medtr8g074907, Medtr8g075010, Medtr8g075290, Medtr8g075510, Medtr8g075655, Medtr8g075745, Medtr8g075755, Medtr8g075830,
Medtr8g075890, Medtr8g075950, Medtr8g076080, Medtr8g076210, Medtr8g076390, Medtr8g076480, Medtr8g076490, Medtr8g076680, Medtr8g076700, Medtr8g076910, Medtr8g076920, Medtr8g076940, Medtr8g077030, Medtr8g077080, Medtr8g077085, Medtr8g077160, Medtr8g077195, Medtr8g077420, Medtr8g077430, Medtr8g077440, Medtr8g077860, Medtr8g077950, Medtr8g078080, Medtr8g078100, Medtr8g078760,
Medtr8g079100, Medtr8g079320, Medtr8g079325, Medtr8g079420, Medtr8g079450, Medtr8g079492, Medtr8g079580, Medtr8g079870, Medtr8g079910, Medtr8g079940, Medtr8g079980, Medtr8g080010, Medtr8g080020, Medtr8g080230, Medtr8g080240, Medtr8g080370, Medtr8g080540, Medtr8g080630, Medtr8g080700, Medtr8g080800, Medtr8g080850, Medtr8g080970, Medtr8g080980, Medtr8g081010, Medtr8g081460,
Medtr8g081570, Medtr8g083300, Medtr8g083460, Medtr8g083490, Medtr8g085280, Medtr8g085320, Medtr8g085350, Medtr8g085360, Medtr8g085740, Medtr8g085850, Medtr8g086010, Medtr8g086080, Medtr8g086170, Medtr8g086260, Medtr8g086550, Medtr8g086605, Medtr8g086630, Medtr8g087000, Medtr8g087430, Medtr8g087510, Medtr8g087680, Medtr8g087763, Medtr8g087770, Medtr8g087850, Medtr8g087860,
Medtr8g087940, Medtr8g087980, Medtr8g087990, Medtr8g088210, Medtr8g088220, Medtr8g088480, Medtr8g088560, Medtr8g088610, Medtr8g088980, Medtr8g089480, Medtr8g089500, Medtr8g089685, Medtr8g089715, Medtr8g089815, Medtr8g089820, Medtr8g089900, Medtr8g090000, Medtr8g090010, Medtr8g090035, Medtr8g090180, Medtr8g090210, Medtr8g090350, Medtr8g091250, Medtr8g091370, Medtr8g091480,
Medtr8g091680, Medtr8g091730, Medtr8g091950, Medtr8g092140, Medtr8g092290, Medtr8g092370, Medtr8g092390, Medtr8g092420, Medtr8g092700, Medtr8g092720, Medtr8g092860, Medtr8g092970, Medtr8g093330, Medtr8g093440, Medtr8g093450, Medtr8g093480, Medtr8g093650, Medtr8g093850, Medtr8g093920, Medtr8g093980, Medtr8g094010, Medtr8g094180, Medtr8g094200, Medtr8g094610, Medtr8g094665,
Medtr8g094820, Medtr8g094880, Medtr8g094905, Medtr8g094930, Medtr8g094940, Medtr8g095090, Medtr8g095150, Medtr8g095180, Medtr8g095330, Medtr8g096220, Medtr8g096380, Medtr8g096470, Medtr8g096580, Medtr8g096700, Medtr8g096740, Medtr8g096780, Medtr8g096930, Medtr8g096990, Medtr8g097030, Medtr8g097070, Medtr8g097280, Medtr8g098280, Medtr8g098375, Medtr8g098500, Medtr8g098525,
Medtr8g098565, Medtr8g098845, Medtr8g098940, Medtr8g098950, Medtr8g099005, Medtr8g099105, Medtr8g099180, Medtr8g099215, Medtr8g099300, Medtr8g099420, Medtr8g099485, Medtr8g099535, Medtr8g099555, Medtr8g099650, Medtr8g099780, Medtr8g099785, Medtr8g100020, Medtr8g100040, Medtr8g100075, Medtr8g100085, Medtr8g100110, Medtr8g101360, Medtr8g101390, Medtr8g101480, Medtr8g101520,
Medtr8g101570, Medtr8g101740, Medtr8g101950, Medtr8g102000, Medtr8g102160, Medtr8g102550, Medtr8g102760, Medtr8g103020, Medtr8g103030, Medtr8g103535, Medtr8g103540, Medtr8g103730, Medtr8g103750, Medtr8g103840, Medtr8g103870, Medtr8g103910, Medtr8g103920, Medtr8g103930, Medtr8g103950, Medtr8g103960, Medtr8g104210, Medtr8g104230, Medtr8g104980, Medtr8g105190, Medtr8g105270,
Medtr8g105560, Medtr8g105600, Medtr8g105830, Medtr8g105880, Medtr8g105970, Medtr8g106150, Medtr8g106660, Medtr8g106680, Medtr8g106745, Medtr8g106790, Medtr8g106830, Medtr8g106840, Medtr8g106870, Medtr8g106890, Medtr8g106920, Medtr8g106990, Medtr8g107030, Medtr8g107035, Medtr8g107160, Medtr8g107210, Medtr8g107340, Medtr8g107380, Medtr8g107410, Medtr8g107470, Medtr8g107555,
Medtr8g107640, Medtr8g432380, Medtr8g432390, Medtr8g432510, Medtr8g432620, Medtr8g432680, Medtr8g442610, Medtr8g442650, Medtr8g442660, Medtr8g442750, Medtr8g445520, Medtr8g445730, Medtr8g445780, Medtr8g445920, Medtr8g446060, Medtr8g446550, Medtr8g446960, Medtr8g447220, Medtr8g447400, Medtr8g461160, Medtr8g461380, Medtr8g461970, Medtr8g461980, Medtr8g463150, Medtr8g463210,
Medtr8g463270, Medtr8g463380, Medtr8g464260, Medtr8g464440, Medtr8g464480, Medtr8g464510, Medtr8g464570, Medtr8g465130, Medtr8g465140, Medtr8g465210, Medtr8g465660, Medtr8g465860, Medtr8g465870, Medtr8g466170, Medtr8g466250, Medtr8g466670, Medtr8g466760, Medtr8g467180, Medtr8g467340, Medtr8g467400, Medtr8g467450, Medtr8g468220, Medtr8g468230, Medtr8g468240, Medtr8g468430,
Medtr8g468470, Medtr8g468660, Medtr8g468720, Medtr8g468810, Medtr8g469020, Medtr8g469120, Medtr8g469610, Medtr8g469720, Medtr8g469850, Medtr8g469970, Medtr8g469980, Medtr8g470550, Medtr8g470840, Medtr8g470950, Medtr8g471010, Medtr8g471040, Medtr8g471050, Medtr8g471140, Medtr8g494240
